One subsystem of Corynebacterium-Pseudopelargi (paromita98/RECONSTRUCTION-OF-GENOME-SCALE-METABOLIC-MODEL), a genome-scale metabolic model of Corynebacterium pseudopelargi: 46 reactions and 10 genes.

1. Ethanol:NAD+ oxidoreductase, EC 1.1.1.1
   NAD + Ethanol <-> H+ + NADH + Acetaldehyde  (cytosol)

2. Acetaldehyde:NAD+ oxidoreductase, EC 1.2.1.5
   H2O + NAD + Acetaldehyde -> 2 H+ + NADH + Acetate  (cytosol)
   Genes: NZ_CP033898_1_149869_148412 or NZ_CP033898_1_1668525_1667101 or NZ_CP033898_1_1733882_1732407 or NZ_CP033898_1_1740714_1742144

3. Acetaldehyde:NADP+ oxidoreductase, EC 1.2.1.5
   H2O + NADP + Acetaldehyde -> 2 H+ + NADPH + Acetate  (cytosol)
   Genes: NZ_CP033898_1_149872_148388 or NZ_CP033898_1_1668525_1667101 or NZ_CP033898_1_1733882_1732407 or NZ_CP033898_1_1740714_1742144

4. 3-aminopropanal:NAD+ oxidoreductase, EC 1.2.1.5
   2 H+ + NADH + beta-Alanine <-> H2O + NAD + 3-Aminopropanal  (cytosol)
   Genes: NZ_CP033898_1_149869_148412 or NZ_CP033898_1_1668525_1667101 or NZ_CP033898_1_1733882_1732407 or NZ_CP033898_1_1740714_1742144

5. Glycerol:NAD+ oxidoreductase, EC 1.1.1.21, 1.1.1.139
   NAD + Glycerol <-> H+ + NADH + D-Glyceraldehyde  (cytosol)
   Genes: NZ_CP033898_1_1696358_1695549

6. Retinol:NAD+ oxidoreductase, EC 1.1.1.105
   NAD + Retinol <-> H+ + NADH + Retinal  (cytosol)
   Genes: NZ_CP033898_1_7970_8752

7. Propane-1,3-diol:NAD+ 1-oxidoreductase, EC 1.1.1.1
   H+ + NADH + Propanal <-> NAD + Optal  (cytosol)

8. Phenylethylalcohol:NAD+ oxidoreductase, EC 1.1.1.90
   NAD + 2-phenylethanol <-> H+ + NADH + alpha-Tolualdehyde  (cytosol)

9. Phenylacetaldehyde:NAD+ oxidoreductase, EC 1.2.1.39
   H2O + NAD + alpha-Tolualdehyde <-> H+ + NADH + PACT  (cytosol)
   Genes: NZ_CP033898_1_149872_148388 or NZ_CP033898_1_1668552_1667104 or NZ_CP033898_1_1733882_1732407 or NZ_CP033898_1_1740714_1742144 or NZ_CP033898_1_743720_742254

10. Aldehyde:NADP+ oxidoreductase, EC 1.2.1.5
   H2O + NADP + alpha-Tolualdehyde <-> H+ + NADPH + PACT  (cytosol)
   Genes: NZ_CP033898_1_149872_148388 or NZ_CP033898_1_1668525_1667101 or NZ_CP033898_1_1733882_1732407 or NZ_CP033898_1_1740714_1742144

11. 3,4-Dihydroxyphenylacetaldehyde:NAD+ oxidoreductase, EC 1.2.1.29
   H2O + NAD + Protocatechuatealdehyde <-> 2 H+ + NADH + Homoprotocatechuate  (cytosol)
   Genes: NZ_CP033898_1_149869_148412 or NZ_CP033898_1_1668525_1667101 or NZ_CP033898_1_1733882_1732407 or NZ_CP033898_1_1740702_1742135

12. 3,4-Dihydroxyphenylacetaldehyde:NADP+ oxidoreductase, EC 1.2.1.5
   H2O + NADP + Protocatechuatealdehyde <-> 2 H+ + NADPH + Homoprotocatechuate  (cytosol)
   Genes: NZ_CP033898_1_149872_148388 or NZ_CP033898_1_1668525_1667101 or NZ_CP033898_1_1733882_1732407 or NZ_CP033898_1_1740714_1742144

13. 4-Hydroxyphenylethanol:NAD+ oxidoreductase, EC 1.1.1.90
   NAD + Tyrosol <-> H+ + NADH + 4-Hydroxyphenylacetaldehyde  (cytosol)

14. 4-Hydroxyphenylacetaldehyde:NAD+ oxidoreductase, EC 1.2.1.29
   H2O + NAD + 4-Hydroxyphenylacetaldehyde <-> 2 H+ + NADH + 4-Hydroxyphenylacetate  (cytosol)
   Genes: NZ_CP033898_1_149872_148388 or NZ_CP033898_1_1668525_1667101 or NZ_CP033898_1_1733882_1732407 or NZ_CP033898_1_1740714_1742144 or NZ_CP033898_1_743720_742254

15. 4-Hydroxyphenylacetaldehyde:NADP+ oxidoreductase, EC 1.2.1.5
   H2O + NADP + 4-Hydroxyphenylacetaldehyde <-> 2 H+ + NADPH + 4-Hydroxyphenylacetate  (cytosol)
   Genes: NZ_CP033898_1_149872_148388 or NZ_CP033898_1_1668525_1667101 or NZ_CP033898_1_1733882_1732407 or NZ_CP033898_1_1740714_1742144

16. rxn03282, EC 1.1.1.1
   NAD + 5beta-Cholestane-3alpha,7alpha,26-triol <-> H+ + NADH + 3alpha,7alpha-Dihydroxy-5beta-cholestan-26-al  (cytosol)

17. 3,4-Dihydroxyphenylethyleneglycol:NAD+ oxidoreductase, EC 1.1.1.1
   NAD + 3,4-Dihydroxyphenylethyleneglycol <-> H+ + NADH + 3,4-Dihydroxymandelaldehyde  (cytosol)

18. 3,4-Dihydroxymandelaldehyde:NAD+ oxidoreductase, EC 1.2.1.5
   H2O + NAD + 3,4-Dihydroxymandelaldehyde <-> 2 H+ + NADH + Dihydroxymandelic acid  (cytosol)
   Genes: NZ_CP033898_1_149869_148412 or NZ_CP033898_1_1668525_1667101 or NZ_CP033898_1_1733882_1732407 or NZ_CP033898_1_1740714_1742144

19. 3,4-Dihydroxymandelaldehyde:NADP+ oxidoreductase, EC 1.2.1.5
   H2O + NADP + 3,4-Dihydroxymandelaldehyde <-> 2 H+ + NADPH + Dihydroxymandelic acid  (cytosol)
   Genes: NZ_CP033898_1_149872_148388 or NZ_CP033898_1_1668525_1667101 or NZ_CP033898_1_1733882_1732407 or NZ_CP033898_1_1740714_1742144

20. 3-Methoxy-4-hydroxyphenylacetaldehyde:NAD+ oxidoreductase, EC 1.2.1.5
   H2O + NAD + 3-Methoxy-4-hydroxyphenylacetaldehyde <-> 2 H+ + NADH + Homovanillate  (cytosol)
   Genes: NZ_CP033898_1_149872_148388 or NZ_CP033898_1_1668525_1667101 or NZ_CP033898_1_1733882_1732407 or NZ_CP033898_1_1740714_1742144

21. 3-Methoxy-4-hydroxyphenylacetaldehyde:NADP+ oxidoreductase, EC 1.2.1.5
   H2O + NADP + 3-Methoxy-4-hydroxyphenylacetaldehyde <-> 2 H+ + NADPH + Homovanillate  (cytosol)
   Genes: NZ_CP033898_1_149872_148388 or NZ_CP033898_1_1668525_1667101 or NZ_CP033898_1_1733882_1732407 or NZ_CP033898_1_1740714_1742144

22. 3-Methoxy-4-hydroxyphenylglycolaldehyde:NAD+ oxidoreductase, EC 1.2.1.5
   H2O + NAD + 3-Methoxy-4-hydroxyphenylglycolaldehyde <-> 2 H+ + NADH + Vanillylmandelic acid  (cytosol)
   Genes: NZ_CP033898_1_149869_148412 or NZ_CP033898_1_1668525_1667101 or NZ_CP033898_1_1733882_1732407 or NZ_CP033898_1_1740714_1742144

23. 3-Methoxy-4-hydroxyphenylglycolaldehyde:NADP+ oxidoreductase, EC 1.2.1.5
   H2O + NADP + 3-Methoxy-4-hydroxyphenylglycolaldehyde <-> 2 H+ + NADPH + Vanillylmandelic acid  (cytosol)
   Genes: NZ_CP033898_1_149872_148388 or NZ_CP033898_1_1668525_1667101 or NZ_CP033898_1_1733882_1732407 or NZ_CP033898_1_1740714_1742144

24. 3-Methylimidazole acetaldehyde:NAD+ oxidoreductase, EC 1.2.1.5
   H2O + NAD + Methylimidazoleacetaldehyde <-> 2 H+ + NADH + Methylimidazoleacetate  (cytosol)
   Genes: NZ_CP033898_1_149872_148388 or NZ_CP033898_1_1668525_1667101 or NZ_CP033898_1_1733882_1732407 or NZ_CP033898_1_1740714_1742144

25. 3-Methylbutanol:NAD(P) oxidoreductase, EC 1.1.1.1
   NAD + Isoamyl alcohol <-> H+ + NADH + 3-Methylbutanal  (cytosol)

26. 1-hydroxymethylnaphthalene:NAD+ oxidoreductase, EC 1.1.1.1
   NAD + 1-Naphthalenemethanol <-> H+ + NADH + 1-Naphthaldehyde  (cytosol)

27. (2-naphthyl)methanol:NAD+ oxidoreductase, EC 1.1.1.1
   NAD + (2-Naphthyl)methanol <-> H+ + NADH + 2-Naphthaldehyde  (cytosol)

28. Chloral:NAD(P)+ oxidoreductase, EC 1.2.1.5
   NAD + Chloral hydrate -> 2 H+ + NADH + Trichloroacetate  (cytosol)
   Genes: NZ_CP033898_1_149872_148388 or NZ_CP033898_1_1668525_1667101 or NZ_CP033898_1_1733882_1732407 or NZ_CP033898_1_1740714_1742144

29. Trichloroethanol:NAD+ oxidoreductase, EC 1.1.1.1
   H+ + NADH + Chloral hydrate -> H2O + NAD + Trichloroethanol  (cytosol)

30. aldehyde dehydrogenase [NAD(P)+], EC 1.2.1.5
   H2O + NAD + Butanal -> 2 H+ + NADH + Butyrate  (cytosol)
   Genes: NZ_CP033898_1_149872_148388 or NZ_CP033898_1_1668525_1667101 or NZ_CP033898_1_1733882_1732407 or NZ_CP033898_1_1740714_1742144

31. aldehyde dehydrogenase (indole-3-acetaldehyde, NADP), mitochondrial, EC 1.2.1.5
   H2O + NADP + Indoleacetaldehyde <-> 2 H+ + NADPH + Indoleacetate  (cytosol)
   Genes: NZ_CP033898_1_149872_148388 or NZ_CP033898_1_1668525_1667101 or NZ_CP033898_1_1733882_1732407 or NZ_CP033898_1_1740714_1742144

32. aldehyde dehydrogenase [NAD(P)+], EC 1.2.1.5
   H2O + NAD + Decanal <-> 2 H+ + NADH + Decanoate  (cytosol)
   Genes: NZ_CP033898_1_149872_148388 or NZ_CP033898_1_1668525_1667101 or NZ_CP033898_1_1733882_1732407 or NZ_CP033898_1_1740714_1742144

33. aldehyde dehydrogenase [NAD(P)+], EC 1.2.1.5
   H2O + NAD + Dodecanal <-> 2 H+ + NADH + ddca  (cytosol)
   Genes: NZ_CP033898_1_149872_148388 or NZ_CP033898_1_1668525_1667101 or NZ_CP033898_1_1733882_1732407 or NZ_CP033898_1_1740714_1742144

34. aldehyde dehydrogenase [NAD(P)+], EC 1.2.1.5
   H2O + NAD + tetradecanal <-> 2 H+ + NADH + Myristic acid  (cytosol)
   Genes: NZ_CP033898_1_149872_148388 or NZ_CP033898_1_1668525_1667101 or NZ_CP033898_1_1733882_1732407 or NZ_CP033898_1_1740714_1742144

35. aldehyde dehydrogenase [NAD(P)+], EC 1.2.1.5
   H2O + NAD + pentanal <-> 2 H+ + NADH + Valerate  (cytosol)
   Genes: NZ_CP033898_1_149872_148388 or NZ_CP033898_1_1668525_1667101 or NZ_CP033898_1_1733882_1732407 or NZ_CP033898_1_1740714_1742144

36. aldehyde dehydrogenase [NAD(P)+], EC 1.2.1.5
   H2O + NAD + hexanal <-> 2 H+ + NADH + Hexanoate  (cytosol)
   Genes: NZ_CP033898_1_149872_148388 or NZ_CP033898_1_1668525_1667101 or NZ_CP033898_1_1733882_1732407 or NZ_CP033898_1_1740714_1742144

37. aldehyde dehydrogenase [NAD(P)+], EC 1.2.1.5
   H2O + NAD + Heptanal <-> 2 H+ + NADH + HPA  (cytosol)
   Genes: NZ_CP033898_1_149872_148388 or NZ_CP033898_1_1668525_1667101 or NZ_CP033898_1_1733882_1732407 or NZ_CP033898_1_1740714_1742144

38. aldehyde dehydrogenase [NAD(P)+], EC 1.2.1.5
   H2O + NAD + nonanal <-> 2 H+ + NADH + Nonanoate  (cytosol)
   Genes: NZ_CP033898_1_149872_148388 or NZ_CP033898_1_1668525_1667101 or NZ_CP033898_1_1733882_1732407 or NZ_CP033898_1_1740714_1742144

39. alcophosphamide:NAD+ oxidoreductase, EC 1.1.1.1
   H+ + NADH + Aldophosphamide <-> NAD + Alcophosphamide  (cytosol)

40. carboxyphosphamide:NAD+ oxidoreductase, EC 1.2.1.5
   H2O + NAD + Aldophosphamide <-> 2 H+ + NADH + Carboxyphosphamide  (cytosol)
   Genes: NZ_CP033898_1_149872_148388 or NZ_CP033898_1_1668525_1667101 or NZ_CP033898_1_1733882_1732407 or NZ_CP033898_1_1740714_1742144

41. carboxyphosphamide:NADP+ oxidoreductase, EC 1.2.1.5
   H2O + NADP + Aldophosphamide <-> 2 H+ + NADPH + Carboxyphosphamide  (cytosol)
   Genes: NZ_CP033898_1_149872_148388 or NZ_CP033898_1_1668525_1667101 or NZ_CP033898_1_1733882_1732407 or NZ_CP033898_1_1740714_1742144

42. 2-phenyl-1,3-propanediol monocarbamate:NAD+ oxidoreductase, EC 1.1.1.1
   NAD + 2-Phenyl-1,3-propanediol monocarbamate <-> H+ + NADH + 3-Carbamoyl-2-phenylpropionaldehyde  (cytosol)

43. 3-carbamoyl-2-phenylpropionaldehyde:NAD+ oxidoreductase, EC 1.2.1.5
   H2O + NAD + 3-Carbamoyl-2-phenylpropionaldehyde <-> 2 H+ + NADH + 3-Carbamoyl-2-phenylpropionic acid  (cytosol)
   Genes: NZ_CP033898_1_149872_148388 or NZ_CP033898_1_1668525_1667101 or NZ_CP033898_1_1733882_1732407 or NZ_CP033898_1_1740714_1742144

44. 4-hydroxy-5-phenyltetrahydro-1,3-oxazin-2-one:NAD+ oxidoreductase, EC 1.1.1.1
   NAD + 4-Hydroxy-5-phenyltetrahydro-1,3-oxazin-2-one <-> H+ + NADH + 5-Phenyl-1,3-oxazinane-2,4-dione  (cytosol)

45. trans-3-Chloro-2-propene-1-ol:NAD+ oxidoreductase, EC 1.1.1.1
   NAD + trans-3-Chloro-2-propene-1-ol <-> H+ + NADH + 3-Chloroallyl aldehyde  (cytosol)

46. cis-3-Chloro-2-propene-1-ol:NAD+ oxidoreductase, EC 1.1.1.1
   NAD + cis-3-Chloro-2-propene-1-ol <-> H+ + NADH + cis-3-Chloroallyl aldehyde  (cytosol)

Genes: NZ_CP033898_1_149869_148412, NZ_CP033898_1_1668525_1667101, NZ_CP033898_1_1733882_1732407, NZ_CP033898_1_1740714_1742144, NZ_CP033898_1_149872_148388, NZ_CP033898_1_1696358_1695549, NZ_CP033898_1_7970_8752, NZ_CP033898_1_1668552_1667104, NZ_CP033898_1_743720_742254, NZ_CP033898_1_1740702_1742135

Subsystem: L-tryptophan degradation V (side chain pathway)